Clusters of the STRING functional association network
Organism: Fusicatenibacter saccharivorans

Phospholipid metabolism, and Sulfatase: CUN47170.1, plsC_1, gpsA, plsY_1, der, CUN81092.1, CUO27414.1, dagK, plsC_2, ugtP, plsY_2, plsX, CUO86793.1
Phospholipid metabolism: plsC_1, plsY_1, plsC_2, plsY_2, plsX
Sulfatase, and Diacylglycerol/lipid kinase: CUN47170.1, CUO27414.1, dagK, ugtP, CUO86793.1
Glycerophosphodiester phosphodiesterase domain, and Diacylglycerol/lipid kinase: ugpQ_1, ytlR, ugpQ_2, nagD, ugpQ_3
Mixed, incl. Queuosine biosynthesis, and Aminoacyltransferase activity: tgt, pmpR, queA, CUO66966.1, mprF, CUO67019.1, psd
Mixed, incl. Ribosomal protein L9/RNase H1, N-terminal, and Translation protein SH3-like domain superfamily: rplS, rplI, rpmA, rplU, rpsR
Mixed, incl. Thioredoxin-like superfamily, and Response to oxidative stress: rbr1, perR_1, yaaA, bcp, CUN34457.1, rbr3A, perR_2, CUN88038.1, rpoD_1, trxA, CUO04669.1, nrdD_1, fprA1, CUO70891.1, trmK, sigA, dnaG_2, dgt, nrdD_2, trxB, CUO91898.1, CUO96165.1, CUO96197.1, spxA, CUO98680.1, CUO98748.1, CUO98794.1
Mixed, incl. Cellular detoxification, and Ferric-uptake regulator, C-terminal domain: rbr1, perR_1, yaaA, bcp, CUN34457.1, rbr3A, perR_2, CUN88038.1, trxA, CUO04669.1, nrdD_1, fprA1, CUO70891.1, nrdD_2, trxB, CUO91898.1
Rubrerythrin, and Flavodoxin: rbr1, rbr3A, perR_2, CUN88038.1, fprA1
Mixed, incl. Ribonucleoside-triphosphate reductase activity, and Organic radical-activating enzymes: trxA, CUO04669.1, nrdD_1, CUO70891.1, nrdD_2, trxB, CUO91898.1
Mixed, incl. Arsenate reductase-like, and Sigma-70 factor, region 1.1: rpoD_1, trmK, sigA, dnaG_2, dgt, CUO96165.1, CUO96197.1, spxA, CUO98680.1, CUO98748.1, CUO98794.1
Mixed, incl. Sigma-70 factor, region 1.1, and Purine nucleoside triphosphate catabolic process: trmK, sigA, dnaG_2, dgt, CUO98680.1
Mixed, incl. Coenzyme A metabolic process, and RNA 3-end processing: coaBC, coaX_1, CUN75028.1, coaD, rsmD, mgsA_1, hit, sigM, cca, CUO75469.1, CUO75491.1, CUO75516.1, coaE, CUO75617.1, sfp, CUO85562.1, coaX_2, CUO85642.1
Mixed, incl. Coenzyme A metabolic process, and Methylglyoxal synthase: coaBC, coaX_1, CUN75028.1, coaD, rsmD, mgsA_1, cca, CUO85562.1, coaX_2, CUO85642.1
Mixed, incl. Methylglyoxal synthase, and Coenzyme A biosynthesis: CUN75028.1, coaD, rsmD, mgsA_1, cca
Mixed, incl. dephospho-CoA kinase activity, and L-phosphoserine phosphatase activity: CUO75469.1, CUO75491.1, CUO75516.1, coaE, CUO75617.1, sfp
Mixed, incl. Ribosomal large subunit assembly, and Large ribosomal subunit: rplQ, rpmJ, rpmI, rplT, rpmF
Mixed, incl. Oxidative phosphorylation, and Nitroreductase family: ybaL, czcD, CUN65134.1, cvfB, flr_2, CUN69276.1, CUO10873.1, uppP_1, CUO46575.1, CUO48052.1, drgA, CUO61650.1, ctpF, bcrC, atpD_2, ntpB, atpA_2, CUO86939.1, CUO86968.1, CUO86998.1, CUO87032.1, CUO87065.1, CUO87100.1, CUO88913.1, CUO94839.1, CUO94869.1, CUO94902.1
ATPase-coupled cation transmembrane transporter activity, and ATP synthase subunit C: ybaL, CUO10873.1, ctpF, atpD_2, ntpB, atpA_2, CUO86939.1, CUO86968.1, CUO86998.1, CUO87032.1, CUO87065.1, CUO87100.1
Proton-transporting V-type ATPase complex, and Proton motive force-driven plasma membrane ATP synthesis: atpD_2, ntpB, CUO86939.1, CUO86968.1, CUO87032.1, CUO87065.1
Mixed, incl. Nitroreductase family, and Undecaprenyl-diphosphatase UppP: flr_2, CUN69276.1, uppP_1, CUO46575.1, CUO48052.1, drgA, CUO61650.1, bcrC, CUO88913.1, CUO94839.1, CUO94869.1, CUO94902.1
Nitroreductase family, and Response to antibiotic: CUO46575.1, CUO48052.1, drgA, CUO61650.1, bcrC, CUO88913.1
Mixed, incl. Pentose phosphate pathway, and Glycolysis / Gluconeogenesis: nagB, nagA, mlc_1, pgcA_1, baiA1, pfkA_1, pgi, iolC, gmuE, yvyI, lacR, fruA, lacC, pfp, eno_1, tpiA, pgk, gap, nagK, gmuF, eda, pfkA_2, tal, tktA, dxs_1, rpe_1, glcK, hprK, ftsH_1, galE, galT, galK, glmM, bdhA_1, CUO14760.1, fbp, uxuA, por, uxaC, glmS, rpe_2, fba, dxs_2, tkt, eno_2, pyk, glmU
Mixed, incl. Pentose phosphate pathway, and Glycolysis: nagB, nagA, mlc_1, pgcA_1, baiA1, pfkA_1, pgi, iolC, gmuE, yvyI, lacR, fruA, lacC, pfp, eno_1, tpiA, pgk, gap, nagK, gmuF, eda, pfkA_2, tal, tktA, dxs_1, rpe_1, glmM, bdhA_1, fbp, uxuA, por, uxaC, glmS, rpe_2, fba, dxs_2, tkt, eno_2, pyk, glmU
Pentose phosphate pathway, and Glycolysis: baiA1, pfkA_1, pgi, iolC, gmuE, yvyI, lacR, fruA, lacC, pfp, eno_1, tpiA, pgk, gap, nagK, gmuF, eda, pfkA_2, tal, tktA, dxs_1, rpe_1, bdhA_1, fbp, uxuA, por, uxaC, rpe_2, fba, dxs_2, tkt, eno_2, pyk
Pentose phosphate pathway, and Glycolysis: baiA1, pfkA_1, pgi, gmuE, yvyI, lacR, fruA, lacC, pfp, eno_1, tpiA, pgk, gap, nagK, gmuF, pfkA_2, tal, tktA, dxs_1, rpe_1, bdhA_1, fbp, rpe_2, fba, dxs_2, tkt, eno_2, pyk
Glycolysis, and Thiamin diphosphate-binding fold: pgi, eno_1, tpiA, pgk, gap, tal, tktA, dxs_1, rpe_1, rpe_2, fba, dxs_2, tkt, eno_2, pyk
Glycolysis, and Aldehyde-lyase activity: eno_1, tpiA, pgk, gap, fba
Thiamin diphosphate-binding fold, and Ribulose-phosphate 3-epimerase-like: tktA, dxs_1, rpe_1, rpe_2, dxs_2, tkt
Fructose and mannose metabolism, and KR domain: baiA1, pfkA_1, gmuE, yvyI, lacR, fruA, lacC, pfp, nagK, gmuF, pfkA_2, bdhA_1, fbp
Phosphofructokinase, and mannose-6-phosphate isomerase activity: pfkA_1, pfp, nagK, gmuF, pfkA_2, fbp
Mixed, incl. KR domain, and DeoR-type HTH domain: baiA1, lacR, fruA, lacC, bdhA_1
Glucuronate metabolic process, and pfkB family carbohydrate kinase: iolC, eda, uxuA, por, uxaC
Amino sugar metabolic process, and Alpha-D-phosphohexomutase superfamily: nagB, nagA, pgcA_1, glmM, glmS, glmU
Mixed, incl. Galactose metabolism, and Serine/threonine-protein kinase: glcK, hprK, ftsH_1, galE, galT, galK, CUO14760.1
Phosphotransferase system (PTS), and Transcriptional regulator LacI/GalR-like, sensor domain: glcB, sacY, ptsH_1, ptsI_1, araR, CUN73319.1, ptsI_2, ptsH_2, degA_1, degA_2, gntR, ccpA_1, cdaR_1, rbsR, CUO05249.1, crh_1, ptsG_1, ptsG_2, crh_2, ptsH_3, ccpA_2, ptsH_4, cytR_2, cytR_3, degA_5
Import across plasma membrane, and Ascorbate and aldarate metabolism: glcB, sacY, ptsH_1, ptsI_1, ptsI_2, ptsH_2, degA_1, degA_2, cdaR_1, CUO05249.1, crh_1, ptsG_1, ptsG_2, crh_2, ptsH_3, ptsH_4
Import across plasma membrane: glcB, sacY, ptsH_1, ptsI_1, ptsI_2, ptsH_2, crh_1, ptsG_1, ptsG_2, crh_2, ptsH_4
Phosphotransferase system, EIIB, and PEP-utilising enzyme, N-terminal: glcB, ptsH_1, ptsI_1, ptsG_1, ptsG_2
Periplasmic binding protein-like domain: araR, rbsR, cytR_2, cytR_3, degA_5
